PI3K/AKT activation

Organism: Saccharomyces cerevisiae
Source: Reactome R-SCE-198203; GO: phosphatidylinositol 3-kinase/protein kinase B signal transduction (GO:0043491)

Inferred computationally, by protein orthology, from the curated human pathway; names of forms and residue numbers follow that pathway's proteins.

References, PMID: 12123609, 10579926

Parent pathway: Signaling by NTRK1 (TRKA)

Steps:

Reaction 1: PIP3 binds to RhoA and activates it
Reaction: PIP3 + Homologues of RHOA => PIP3:RhoA
Location: plasma membrane
Where:
  PIP3 = 1-phosphatidyl-1D-myo-inositol 3,4,5-trisphosphate(7-)
  Homologues of RHOA = any of RHOA (RHO1), RHOA (RHO2), RHOA (RHO3), RHOA (RHO4)
  PIP3:RhoA = complex of PIP3, Homologues of RHOA
References, PMID: 23669310, 7954816, 17245604

Genes (4): RHO1, RHO2, RHO3, RHO4